Butirosin and neomycin biosynthesis in Erwinia sp. (strain Ejp617)
Subsystem of Path2Models BMID000000142661, a genome-scale metabolic model of Erwinia sp. (strain Ejp617). It holds 3 reactions and 3 genes.
The model assigns no subsystems; reactions are grouped by the KEGG pathway of their KEGG reaction, so a group may be only a fragment of its pathway. Arrows are two-way because the pipeline did not curate directions.

1. ATP:D-glucose 6-phosphotransferase, EC 2.7.1.1, 2.7.1.2
   H(+) + beta-D-glucose 6-phosphate(2-) + ADP <=> ATP + D-glucopyranose  (intracellular)
   Genes: EJP617_35250
   KEGG R00299

2. FMNH2:NADP+ oxidoreductase, EC 1.5.1.-, 1.5.1.29, 1.5.1.38, 1.5.1.39
   2 H(+) + flavin mononucleotide + NADPH <=> FMNH2 + NADP(+)  (intracellular)
   Genes: EJP617_24730 or EJP617_14290
   KEGG R05706

3. FMNH2:NAD+ oxidoreductase, EC 1.5.1.-, 1.5.1.29, 1.5.1.39, 1.5.1.41, 1.5.1.42
   2 H(+) + NADH(2-) + flavin mononucleotide <=> FMNH2 + NAD(+)  (intracellular)
   Genes: EJP617_14290 or EJP617_24730
   KEGG R05705

Genes: EJP617_35250, EJP617_24730, EJP617_14290